Spermidine biosynthesis in Domibacillus iocasae

Class: Amine and polyamine biosynthesis. Proteins placed by automatic annotation (unreviewed entries).

Sub-pathway: spermidine from putrescine
Step 1 of 1: spermidine synthase (EC 2.5.1.16). Genes: speE (BA724_06240, A0A1E7DPD0), speE (BA724_15360, A0A1E7DT20)
  S-adenosyl 3-(methylsulfanyl)propylamine + putrescine = S-methyl-5'-thioadenosine + spermidine + H(+) [RHEA:12721]
